# Phosphonate and phosphinate metabolism - Streptomyces mirabilis
KEGG pathway smib00440
Organism: Streptomyces mirabilis (Prokaryotes > Bacteria > Actinomycetota > Streptomyces)
The steps and any description are KEGG's general ones. This genome's genes are matched to them by orthology.
Only part of this genome's gene assignments is listed here.
Class: Metabolism > Metabolism of other amino acids

Natural products containing carbon-phosphorous bonds, so-called C-P compounds, are derivatives of phosphonate and phosphinate with substitution of alkyl group for hydrogen of phosphorus-hydrogen bonds. C-P compounds have been found in many organisms, but only protists and bacteria, mostly Actinobacteria, have biosynthetic capacity. A common reaction in the biosynthetic pathway is C-P bond forming reaction from phosphoenolpyruvate (PEP) to phosphonopyruvate (PnPy) catalyzed by PEP phosphomutase. 2-Aminoethylphosphonate (AEP) is the most abundant C-P compound in the natural world. AEP derivatives include phosphonoprotein, phosphonoglycan, and phosphonolipid. Other known C-P compounds are bioactive substances used in medicine (antibiotics) and agriculture (herbicide) such as fosfomycin, FR-33289, rhizocticin, and bialaphos.

## Reactions
* Demethylphosphinothricin => N-Acetyldemethylphosphinothricin. Demethylphosphinothricin + Acetyl-CoA <=> N-Acetyldemethylphosphinothricin + CoA (R08871, EC 2.3.1.183). Catalysed by phosphinothricin acetyltransferase: SMIR_21780.
* L-Phosphinothricin => N-Acetylphosphinothricin. Acetyl-CoA + L-Phosphinothricin <=> CoA + N-Acetylphosphinothricin (R08938, EC 2.3.1.183). Catalysed by phosphinothricin acetyltransferase: SMIR_21780.
* N-Monomethyl-2-aminoethylphosphonate => Phosphonoacetaldehyde. N-Monomethyl-2-aminoethylphosphonate + Oxygen + H2O <=> Phosphonoacetaldehyde + Methylamine + Hydrogen peroxide (R13384, EC 1.5.3.27). Catalysed by 2-(methylaminoethyl)phosphonate oxidase: SMIR_23900.
* 2-Aminoethylphosphonate => Phosphonoacetaldehyde. 2-Aminoethylphosphonate + Oxygen + H2O <=> Phosphonoacetaldehyde + Ammonia + Hydrogen peroxide (R13389, EC 1.5.3.27). Catalysed by 2-(methylaminoethyl)phosphonate oxidase: SMIR_23900.
